EMBL GEMs Bartonella bacilliformis KC583 KC583 ATCC 35685: Cofactor and Prosthetic Group Biosynthesis
Organism: Bartonella bacilliformis KC583 KC583 ATCC 35685
79 reactions and 50 genes.
The model file names no subsystems; reactions are grouped by the subsystem or pathway that their identifiers have in BiGG, VMH, KEGG or MetaCyc, so a group may be only a fragment of its pathway.

- 4-amino-4-deoxychorismate → 4-Aminobenzoate + H+ + Pyruvate in the cytosol. 4-aminobenzoate synthase (EC 4.1.3.38), encoded by mltG.
- 4-Aminobenzoate + 6-hydroxymethyl-dihydropterin pyrophosphate → Dihydropteroate + Diphosphate in the cytosol. Dihydropteroate synthase (EC 2.5.1.15), no gene assigned.
- ATP + Dihydropteroate + L-Glutamate → ADP + 7,8-Dihydrofolate + H+ + Phosphate in the cytosol. Dihydrofolate synthase (EC 6.3.2.17), encoded by BARBAKC583_RS06580.
- 7,8-Dihydrofolate + H+ + NADPH ⇌ NADP+ + 5,6,7,8-Tetrahydrofolate in the cytosol. Dihydrofolate reductase (EC 1.5.1.3), encoded by BARBAKC583_RS04475.
- Glyceraldehyde 3-phosphate + H+ + Pyruvate → CO2 + 1-deoxy-D-xylulose 5-phosphate in the cytosol. 1-deoxy-D-xylulose 5-phosphate synthase (EC 2.2.1.7), no gene assigned.
- 1-deoxy-D-xylulose 5-phosphate + H+ + NADPH → 2-C-methyl-D-erythritol 4-phosphate + NADP+ in the cytosol. 1-deoxy-D-xylulose reductoisomerase (EC 1.1.1.267), no gene assigned.
- 2-C-methyl-D-erythritol 4-phosphate + CTP + H+ → 4-(cytidine 5'-diphospho)-2-C-methyl-D-erythritol + Diphosphate in the cytosol. 2-C-methyl-D-erythritol 4-phosphate cytidylyltransferase (EC 2.7.7.60), encoded by BARBAKC583_RS02600.
- 4-(cytidine 5'-diphospho)-2-C-methyl-D-erythritol + ATP → 2-phospho-4-(cytidine 5'-diphospho)-2-C-methyl-D-erythritol + ADP + H+ in the cytosol. 4-(cytidine 5'-diphospho)-2-C-methyl-D-erythritol kinase (EC 2.7.1.148), encoded by BARBAKC583_RS01860.
- 2-phospho-4-(cytidine 5'-diphospho)-2-C-methyl-D-erythritol → 2-C-methyl-D-erythritol 2,4-cyclodiphosphate + CMP in the cytosol. 2-C-methyl-D-erythritol 2,4-cyclodiphosphate synthase (EC 4.6.1.12), encoded by BARBAKC583_RS02600.
- 2-C-methyl-D-erythritol 2,4-cyclodiphosphate + NADH → 1-hydroxy-2-methyl-2-(E)-butenyl 4-diphosphate + H2O + NAD+ in the cytosol. 2C-methyl-D-erythritol 2,4 cyclodiphosphate dehydratase, encoded by ispG.
- H+ + 1-hydroxy-2-methyl-2-(E)-butenyl 4-diphosphate + NADH → Dimethylallyl diphosphate + H2O + NAD+ in the cytosol. 1-hydroxy-2-methyl-2-(E)-butenyl 4-diphosphate reductase (dmpp) (EC 1.17.1.2), encoded by ispH or rpsA.
- Dimethylallyl diphosphate + Isopentenyl diphosphate → Geranyl diphosphate + Diphosphate in the cytosol. Dimethylallyltranstransferase (EC 2.5.1.1), encoded by BARBAKC583_RS00595 or BARBAKC583_RS01840.
- Geranyl diphosphate + Isopentenyl diphosphate → Farnesyl diphosphate + Diphosphate in the cytosol. Geranyltranstransferase (EC 2.5.1.10), encoded by BARBAKC583_RS00595 or BARBAKC583_RS01840.
- Farnesyl diphosphate + 5 Isopentenyl diphosphate → All-trans-Octaprenyl diphosphate + 5 Diphosphate in the cytosol. Octaprenyl pyrophosphate synthase (EC 2.5.1.90), encoded by BARBAKC583_RS01840.
- 1,4-Dihydroxy-2-naphthoate + All-trans-Octaprenyl diphosphate → 2-Demethylmenaquinone 8 + CO2 + H+ + Diphosphate in the cytosol. 1,4-dihydroxy-2-naphthoate octaprenyltransferase, no gene assigned.
- 1,4-Dihydroxy-2-naphthoate + H+ + All-trans-Octaprenyl diphosphate → 2-Demethylmenaquinol 8 + CO2 + Diphosphate in the cytosol. 1,4-dihydroxy-2-naphthoate octaprenyltransferase (EC 2.5.1.74), no gene assigned.
- 2-Demethylmenaquinol 8 + S-Adenosyl-L-methionine → S-Adenosyl-L-homocysteine + H+ + Menaquinol 8 in the cytosol. S-adenosylmethione:2-demthylmenaquinole methyltransferase (menaquinone 8) (EC 2.1.1.163), encoded by ubiE.
- 4-Hydroxybenzoate + All-trans-Octaprenyl diphosphate → 3-Octaprenyl-4-hydroxybenzoate + Diphosphate in the cytosol. Hydroxybenzoate octaprenyltransferase (EC 2.5.1.39), encoded by ubiA.
- 3-Octaprenyl-4-hydroxybenzoate + H+ → 2-Octaprenylphenol + CO2 in the cytosol. Octaprenyl-hydroxybenzoate decarboxylase (EC 4.1.1.98), no gene assigned.
- 2-Octaprenylphenol + 0.5 O2 → 2-Octaprenyl-6-hydroxyphenol in the cytosol. 2-Octaprenylphenol hydroxylase, encoded by ubiB.
- H+ + 1-hydroxy-2-methyl-2-(E)-butenyl 4-diphosphate + NADH → H2O + Isopentenyl diphosphate + NAD+ in the cytosol. 1-hydroxy-2-methyl-2-(E)-butenyl 4-diphosphate reductase (ipdp) (EC 1.17.1.2), encoded by ispH or rpsA.
- 1-deoxy-D-xylulose 5-phosphate + NAD+ + O-Phospho-4-hydroxy-L-threonine → CO2 + H+ + 2 H2O + NADH + Pyridoxine 5'-phosphate + Phosphate in the cytosol. Pyridoxine 5'-phosphate synthase, encoded by pdxA and BARBAKC583_RS04440.
- O2 + Pyridoxine 5'-phosphate → Hydrogen peroxide + Pyridoxal 5'-phosphate in the cytosol. Pyridoxine 5'-phosphate oxidase (EC 1.4.3.5), encoded by pdxH.
- D-Alanine + Pyridoxal 5'-phosphate → Pyridoxamine 5'-phosphate + Pyruvate in the cytosol. D-alanine transaminase, encoded by glyA.
- H2O + Pyridoxamine 5'-phosphate → Phosphate + Pyridoxamine in the cytosol. Hypothetical enyme (EC 3.1.3.74), no gene assigned.
- H2O + O2 + Pyridoxamine 5'-phosphate → Hydrogen peroxide + Ammonium + Pyridoxal 5'-phosphate in the cytosol. Pyridoxamine 5'-phosphate oxidase (EC 1.4.3.5), encoded by pdxH.
- L-Alanine + Pyridoxal 5'-phosphate → Pyridoxamine 5'-phosphate + Pyruvate in the cytosol. Alanine transaminase, encoded by glyA.
- H2O + Pyridoxine 5'-phosphate → Phosphate + Pyridoxine in the cytosol. Pyridoxine 5-phosphate phosphatase (EC 3.1.3.74), no gene assigned.
- ATP + L-Cysteine + 1-deoxy-D-xylulose 5-phosphate + L-Tyrosine → 4-Methyl-5-(2-phosphoethyl)-thiazole + L-Alanine + AMP + CO2 + H+ + H2O + Diphosphate + 4-Hydroxy-benzyl alcohol in the cytosol. Thiazole phosphate synthesis, encoded by BARBAKC583_RS02145.
- 2-Methyl-4-amino-5-hydroxymethylpyrimidine diphosphate + 4-Methyl-5-(2-phosphoethyl)-thiazole + H+ → Diphosphate + Thiamin monophosphate in the cytosol. Thiamine-phosphate diphosphorylase (EC 2.5.1.3), encoded by BARBAKC583_RS02125 or BARBAKC583_RS02130.
- ATP + Thiamin monophosphate → ADP + Thiamine diphosphate in the cytosol. Thiamine-phosphate kinase (EC 2.7.4.16), no gene assigned.
- 2 H2O + Thiamine diphosphate → H+ + 2 Phosphate + Thiamin in the cytosol. Acidphosphatase (EC 3.1.3.2), no gene assigned.
- 5-amino-1-(5-phospho-D-ribosyl)imidazole + H2O → 4-Amino-2-methyl-5-phosphomethylpyrimidine + 2 Formate + 4 H+ in the cytosol. 4-amino-2-methyl-5-phosphomethylpyrimidine synthetase, encoded by thiC.
- 4-Amino-2-methyl-5-phosphomethylpyrimidine + ATP → 2-Methyl-4-amino-5-hydroxymethylpyrimidine diphosphate + ADP in the cytosol. Phosphomethylpyrimidine kinase (EC 2.7.4.7), encoded by BARBAKC583_RS02125.
- 5-amino-1-(5-phospho-D-ribosyl)imidazole + H2O + NAD+ → 4-Amino-2-methyl-5-phosphomethylpyrimidine + 2 Formate + 3 H+ + NADH in the cytosol. 4-amino-2-methyl-5-phosphomethylpyrimidine synthetase, encoded by thiC.
- Chorismate → 4-Hydroxybenzoate + Pyruvate in the cytosol. Chorismate pyruvate lyase (EC 4.1.3.40), encoded by ubiC.
- D-Ribulose 5-phosphate → 3,4-dihydroxy-2-butanone 4-phosphate + Formate + H+ in the cytosol. 3,4-Dihydroxy-2-butanone-4-phosphate synthase (EC 4.1.99.12), encoded by ribB.
- 4-(1-D-Ribitylamino)-5-aminouracil + 3,4-dihydroxy-2-butanone 4-phosphate → 6,7-Dimethyl-8-(1-D-ribityl)lumazine + 2 H2O + Phosphate in the cytosol. Riboflavin synthase (EC 2.5.1.78), encoded by BARBAKC583_RS03060.
- 2 6,7-Dimethyl-8-(1-D-ribityl)lumazine → 4-(1-D-Ribitylamino)-5-aminouracil + Riboflavin in the cytosol. Riboflavin synthase (EC 2.5.1.9), encoded by BARBAKC583_RS03055.
- ATP + Riboflavin → ADP + FMN + H+ in the cytosol. Riboflavin kinase (EC 2.7.1.26), encoded by BARBAKC583_RS05700.
- ATP + FMN + H+ → FAD + Diphosphate in the cytosol. FMN adenylyltransferase (EC 2.7.7.2), encoded by BARBAKC583_RS05700.
- H+ + O-Succinylbenzoyl-CoA → 1,4-dihydroxy-2-napthoyl-CoA + H2O in the cytosol. 1,4-dihydroxy-2-napthoyl-CoA synthase, no gene assigned.
- 1,4-dihydroxy-2-napthoyl-CoA + H2O → CoA + 1,4-Dihydroxy-2-naphthoate + H+ in the cytosol. 1,4-dihydroxy-2-napthoyl-CoA thioesterase, encoded by ybgC.
- D-Erythrose 4-phosphate + H2O + NAD+ ⇌ 4-Phospho-D-erythronate + 2 H+ + NADH in the cytosol. Erythrose 4-phosphate dehydrogenase (EC 1.2.1.72), encoded by gap.
- 4-Phospho-D-erythronate + NAD+ ⇌ H+ + NADH + 2-Oxo-3-hydroxy-4-phosphobutanoate in the cytosol. Erythronate 4-phosphate (4per) dehydrogenase (EC 1.1.1.290), no gene assigned.
- L-Glutamate + 2-Oxo-3-hydroxy-4-phosphobutanoate ⇌ 2-Oxoglutarate + O-Phospho-4-hydroxy-L-threonine in the cytosol. O-Phospho-4-hydroxy-L-threonine:2-oxoglutarate aminotransferase (EC 2.6.1.52), no gene assigned.
- ATP + GDP → AMP + H+ + Guanosine 3',5'-bis(diphosphate) in the cytosol. GDP diphosphokinase (EC 2.7.6.5), encoded by BARBAKC583_RS02255.
- H2O + Guanosine 3',5'-bis(diphosphate) → GDP + Diphosphate in the cytosol. Guanosine-3',5'-bis(diphosphate) 3'-diphosphatase (EC 3.1.7.2), encoded by BARBAKC583_RS02255.
- ATP + L-Cysteine + L-Glutamate → ADP + Gamma-L-Glutamyl-L-cysteine + H+ + Phosphate in the cytosol. Gamma-glutamylcysteine synthetase (EC 6.3.2.2), no gene assigned.
- ATP + Gamma-L-Glutamyl-L-cysteine + Glycine → ADP + Reduced glutathione + H+ + Phosphate in the cytosol. Glutathione synthetase (EC 6.3.2.3), encoded by gshB.
- Oxidized glutathione + H+ + NADPH ⇌ 2 Reduced glutathione + NADP+ in the cytosol. Glutathione oxidoreductase (EC 1.8.1.7), encoded by gor.
- GTP + H2O → 2-Amino-4-hydroxy-6-(erythro-1,2,3-trihydroxypropyl)dihydropteridine triphosphate + Formate + H+ in the cytosol. GTP cyclohydrolase I (EC 3.5.4.16), encoded by folE.
- 2-Amino-4-hydroxy-6-(erythro-1,2,3-trihydroxypropyl)dihydropteridine triphosphate + H2O → Dihydroneopterin monophosphate + H+ + Diphosphate in the cytosol. Dihydroneopterin triphosphate pyrophosphatase (EC 3.6.1.67), encoded by BARBAKC583_RS01565 or mutT or BARBAKC583_RS04285.
- Dihydroneopterin monophosphate + H2O → Dihydroneopterin + Phosphate in the cytosol. Dihydroneopterin monophosphate dephosphorylase (EC 3.6.1.-), encoded by BARBAKC583_RS01565 or BARBAKC583_RS04285.
- Dihydroneopterin ⇌ 6-hydroxymethyl dihydropterin + Glycolaldehyde in the cytosol. Dihydroneopterin aldolase reversible (EC 4.1.2.25), encoded by fsa.
- 6-hydroxymethyl dihydropterin + ATP → 6-hydroxymethyl-dihydropterin pyrophosphate + AMP + H+ in the cytosol. 6-hydroxymethyl-dihydropterin pyrophosphokinase (EC 2.7.6.3), no gene assigned.
- GTP + 3 H2O → 2,5-Diamino-6-(ribosylamino)-4-(3H)-pyrimidinone 5'-phosphate + Formate + 2 H+ + Diphosphate in the cytosol. GTP cyclohydrolase II (25drapp) (EC 3.5.4.25), no gene assigned.
- 2,5-Diamino-6-(ribosylamino)-4-(3H)-pyrimidinone 5'-phosphate + H+ + H2O → 5-Amino-6-(5'-phosphoribosylamino)uracil + Ammonium in the cytosol. Diaminohydroxyphosphoribosylaminopryrimidine deaminase (25drapp) (EC 3.5.4.26), encoded by ribD.
- 5-Amino-6-(5'-phosphoribosylamino)uracil + H+ + NADPH → 5-Amino-6-(5'-phosphoribitylamino)uracil + NADP+ in the cytosol. 5-amino-6-(5-phosphoribosylamino)uracil reductase (EC 1.1.1.193), encoded by ribD.
- 5-Amino-6-(5'-phosphoribitylamino)uracil + H2O → 4-(1-D-Ribitylamino)-5-aminouracil + Phosphate in the cytosol. Pyrimidine phosphatase (EC 3.1.3.-), no gene assigned.
- ATP + GTP → AMP + Guanosine 3'-diphosphate 5'-triphosphate + H+ in the cytosol. GTP diphosphokinase (EC 2.7.6.5), encoded by BARBAKC583_RS02255.
- Guanosine 3'-diphosphate 5'-triphosphate + H2O → GTP + Diphosphate in the cytosol. Guanosine 3'-diphosphate 5'-triphosphate 3'-diphosphatase (EC 3.1.7.2), encoded by BARBAKC583_RS02255.
- 4-Methyl-5-(2-hydroxyethyl)-thiazole + ATP → 4-Methyl-5-(2-phosphoethyl)-thiazole + ADP + H+ in the cytosol. Hydroxyethylthiazole kinase (EC 2.7.1.50), no gene assigned.
- 4-Amino-5-hydroxymethyl-2-methylpyrimidine + ATP → 4-Amino-2-methyl-5-phosphomethylpyrimidine + ADP + H+ in the cytosol. Hydroxymethylpyrimidine kinase (ATP) (EC 2.7.1.49), encoded by BARBAKC583_RS02125.
- 3-Methyl-2-oxobutanoate + H2O + 5,10-Methylenetetrahydrofolate → 2-Dehydropantoate + 5,6,7,8-Tetrahydrofolate in the cytosol. 3-methyl-2-oxobutanoate hydroxymethyltransferase (EC 2.1.2.11), encoded by panB.
- 2-Dehydropantoate + H+ + NADPH → NADP+ + (R)-Pantoate in the cytosol. 2-dehydropantoate 2-reductase (EC 1.1.1.169), encoded by ilvC.
- Beta-Alanine + ATP + (R)-Pantoate → AMP + H+ + (R)-Pantothenate + Diphosphate in the cytosol. Pantothenate synthase (EC 6.3.2.1), encoded by panC.
- ATP + (R)-Pantothenate → D-4'-Phosphopantothenate + ADP + H+ in the cytosol. Pantothenate kinase (EC 2.7.1.33), encoded by WP_035453292.1.
- D-4'-Phosphopantothenate + CTP + L-Cysteine → N-((R)-4-Phosphopantothenoyl)-L-cysteine + CMP + H+ + Diphosphate in the cytosol. Phosphopantothenate-cysteine ligase (EC 6.3.2.5), encoded by coaBC.
- N-((R)-4-Phosphopantothenoyl)-L-cysteine + H+ → CO2 + Pantetheine 4'-phosphate in the cytosol. Phosphopantothenoylcysteine decarboxylase (EC 4.1.1.36), encoded by coaBC.
- ATP + H+ + Pantetheine 4'-phosphate → Dephospho-CoA + Diphosphate in the cytosol. Pantetheine-phosphate adenylyltransferase (EC 2.7.7.3), encoded by coaD.
- ATP + Dephospho-CoA → ADP + CoA + H+ in the cytosol. Dephospho-CoA kinase (EC 2.7.1.24), encoded by coaE.
- H2O + NAD+ → AMP + 2 H+ + NMN in the cytosol. NAD diphosphatase (EC 3.6.1.9), encoded by ligA.
- ATP + H+ + NMN → NAD+ + Diphosphate in the cytosol. Nicotinamide-nucleotide adenylyltransferase (EC 2.7.7.18), encoded by BARBAKC583_RS01540.
- ATP + NAD+ → ADP + H+ + NADP+ in the cytosol. NAD kinase (EC 2.7.1.23), encoded by BARBAKC583_RS02940.
- ATP + Deamino-NAD+ + Ammonium → AMP + H+ + NAD+ + Diphosphate in the cytosol. NAD synthase (nh3) (EC 6.3.1.5), encoded by BARBAKC583_RS02925.
- H2O + Nicotinamide → Nicotinate + Ammonium in the cytosol. Nicotinamidase (EC 3.5.1.19), encoded by pncA.
- ATP + H2O + Nicotinate + 5-Phospho-alpha-D-ribose 1-diphosphate → ADP + Nicotinate D-ribonucleotide + Phosphate + Diphosphate in the cytosol. Nicotinic acid mononucleotide pyrophosphorylase (EC 6.3.4.21), encoded by pncB.
- ATP + Pyridoxal → ADP + H+ + Pyridoxal 5'-phosphate in the cytosol. Pyridoxal kinase (EC 2.7.1.35), no gene assigned.

Genes: mltG, glyA, ubiE, thiC, ribD, BARBAKC583_RS01860, ubiC, ribB, BARBAKC583_RS04475, BARBAKC583_RS06580, ybgC, fsa, BARBAKC583_RS00595, BARBAKC583_RS01840, ispH, rpsA, BARBAKC583_RS01565, BARBAKC583_RS04285, mutT, coaE, ilvC, gap, BARBAKC583_RS05700, BARBAKC583_RS02255, gor, gshB, folE, ubiA, BARBAKC583_RS02125, ispG, BARBAKC583_RS02600, panB, ligA, BARBAKC583_RS02940, BARBAKC583_RS02925, pncB, BARBAKC583_RS01540, pncA, ubiB, panC, pdxH, pdxA, BARBAKC583_RS04440, WP_035453292.1, coaBC, coaD, BARBAKC583_RS03060, BARBAKC583_RS03055, BARBAKC583_RS02145, BARBAKC583_RS02130